MapMan bin: Cell division > DNA replication > maturation > flap structure-specific endonuclease (FEN1)
Species: Beta vulgaris subsp. vulgaris
Database: MapMan bin assignment (MapMan store resource 534)
Identifier: 13.1.4.2
Parent bin: Cell division > DNA replication > maturation

Genes assigned to this bin (1):
- bv6_132480_qdnd
